Mureine biosynthesis in Candidatus Hydrogenisulfobacillus filiaventi

Genome GCA_902809825.1 (Clostridia); 11 of 11 orthologous groups present.

- MurA, UDP-N-acetylglucosamine enolpyruvyl transferase (COG0766; EC 2.5.1.7): R50_0962 (CAB1128468.1, 421 aa), R50_1772 (CAB1129273.1, 426 aa)
- MurB, UDP-N-acetylmuramate dehydrogenase (COG0812; 1.3.1.98): R50_0961 (CAB1128467.1, 333 aa)
- MurC, UDP-N-acetylmuramate-alanine ligase (COG0773; EC 6.3.2.8): R50_1774 (CAB1129275.1, 494 aa)
- MurD, UDP-N-acetylmuramoylalanine-D-glutamate ligase (COG0771; EC 6.3.2.9): R50_1007 (CAB1128513.1, 483 aa)
- MurE, UDP-N-acetylmuramyl tripeptide synthase (COG0769; EC 6.3.2.13): R50_0662 (CAB1128168.1, 520 aa), R50_0956 (CAB1128462.1, 493 aa), R50_1472 (CAB1128978.1, 488 aa), R50_2505 (CAB1129997.1, 499 aa)
- MurF, UDP-N-acetylmuramyl pentapeptide synthase (COG0770; EC 6.3.2.10): R50_0957 (CAB1128463.1, 453 aa)
- Rfe, UDP-N-acetylmuramyl pentapeptide phosphotransferase/UDP-N-acetylglucosamine-1-phosphate transferase (COG0472; EC 2.7.8.13): R50_0958 (CAB1128464.1, 314 aa)
- MurG, UDP-N-acetylglucosamine:LPS N-acetylglucosamine transferase (COG0707; EC 2.4.1.227): R50_0822 (CAB1128328.1, 408 aa), R50_0960 (CAB1128466.1, 376 aa), R50_1156 (CAB1128662.1, 359 aa)
- MurI, Glutamate racemase (COG0796; EC 5.1.1.3): R50_1489 (CAB1128995.1, 277 aa)
- DdlA, D-alanine-D-alanine ligase (COG1181; EC 6.3.2.4): R50_2463 (CAB1129960.1, 343 aa)
- Alr, Alanine racemase (COG0787; EC 5.1.1.1): R50_1792 (CAB1129293.1, 397 aa)
